Organism: Marchantia polymorpha
Source: MapMan bin assignment (MapMan store resource 538)

Scaffold component (1):
mapoly0011s0201

Substrate adaptor activities (10):
mapoly0051s0067, mapoly0116s0006, mapoly0019s0159, mapoly0051s0064, mapoly0010s0173, mapoly0136s0015, mapoly0133s0039, mapoly0021s0088, mapoly0037s0107, mapoly0013s0077

MapMan bin: Protein homeostasis > ubiquitin-proteasome system > ubiquitin-fold protein conjugation > Cullin-based ubiquitylation complexes > CUL3-BTB E3 ubiquitin ligase complexes
Identifier: 19.2.2.8.2
Parent bin: Protein homeostasis > ubiquitin-proteasome system > ubiquitin-fold protein conjugation > Cullin-based ubiquitylation complexes
Child terms with annotated genes: Protein homeostasis > ubiquitin-proteasome system > ubiquitin-fold protein conjugation > Cullin-based ubiquitylation complexes > CUL3-BTB E3 ubiquitin ligase complexes > scaffold component CUL3 (1); Protein homeostasis > ubiquitin-proteasome system > ubiquitin-fold protein conjugation > Cullin-based ubiquitylation complexes > CUL3-BTB E3 ubiquitin ligase complexes > BTB/POZ substrate adaptor activities (10)
